One subsystem of AGORA2 Brevibacterium casei S18, a genome-scale metabolic model of Brevibacterium casei S18, version 2.01: 147 reactions and 101 genes.

1. Demand for ATP, Cytosolic
   ATP + H2O -> ADP + H+ + phosphate  (cytosol)

2. DNA replication
   -> DNA replication  (cytosol)
   Genes: unknown gene and g.25726.CDS.1943 and g.25726.CDS.1454 and unknown gene and g.25726.CDS.2800 and g.25726.CDS.2177 and unknown gene and g.25726.CDS.1980 and g.25726.CDS.1888 and g.25726.CDS.1968 and g.25726.CDS.1441 and g.25726.CDS.3222 and g.25726.CDS.3193 and g.25726.CDS.1551 and g.25726.CDS.3241 and g.25726.CDS.2417 and g.25726.CDS.2408 and g.25726.CDS.883 and g.25726.CDS.857 and g.25726.CDS.1621 and g.25726.CDS.1899 and g.25726.CDS.1589 and unknown gene

3. Protein biosynthesis
   -> Protein biosynthesis  (cytosol)
   Genes: g.25726.CDS.2629 and g.25726.CDS.2881 and g.25726.CDS.2122 and g.25726.CDS.2668 and g.25726.CDS.2872 and g.25726.CDS.2440 and g.25726.CDS.1063 and g.25726.CDS.982 and g.25726.CDS.2383 and unknown gene and g.25726.CDS.2959 and g.25726.CDS.1369 and g.25726.CDS.1988 and g.25726.CDS.1134 and g.25726.CDS.2803 and g.25726.CDS.2471 and g.25726.CDS.2804 and g.25726.CDS.2401 and unknown gene and g.25726.CDS.1231 and g.25726.CDS.1308 and g.25726.CDS.2839 and g.25726.CDS.2889 and g.25726.CDS.2859 and unknown gene and g.25726.CDS.2488 and g.25726.CDS.586 and g.25726.CDS.2323 and unknown gene and g.25726.CDS.2250 and g.25726.CDS.3048 and g.25726.CDS.2622 and unknown gene and g.25726.CDS.2002 and g.25726.CDS.2494 and unknown gene and g.25726.CDS.1043 and g.25726.CDS.2059 and g.25726.CDS.1414 and g.25726.CDS.1587 and g.25726.CDS.2479 and g.25726.CDS.663 and g.25726.CDS.1311 and g.25726.CDS.1790 and g.25726.CDS.1420 and g.25726.CDS.1040 and g.25726.CDS.1763 and g.25726.CDS.1049 and g.25726.CDS.306 and g.25726.CDS.1972 and g.25726.CDS.2690 and g.25726.CDS.1537 and g.25726.CDS.2031 and g.25726.CDS.2301 and g.25726.CDS.3170 and g.25726.CDS.107 and g.25726.CDS.2716 and g.25726.CDS.563 and (g.25726.CDS.2581 or g.25726.CDS.1175) and g.25726.CDS.2533 and g.25726.CDS.1854 and g.25726.CDS.2345 and g.25726.CDS.856 and g.25726.CDS.2441 and g.25726.CDS.2173 and g.25726.CDS.1010 and g.25726.CDS.1531 and g.25726.CDS.439 and g.25726.CDS.2206 and g.25726.CDS.2775 and unknown gene and g.25726.CDS.1073 and g.25726.CDS.2154 and g.25726.CDS.3134 and g.25726.CDS.2473 and g.25726.CDS.2119 and (g.25726.CDS.1071 or g.25726.CDS.2141)

4. RNA transcription
   -> RNA transcription  (cytosol)
   Genes: g.25726.CDS.1698 and g.25726.CDS.1838 and g.25726.CDS.2257 and g.25726.CDS.252 and unknown genes and g.25726.CDS.2650 and g.25726.CDS.2628 and g.25726.CDS.1758 and unknown gene and g.25726.CDS.1970 and g.25726.CDS.1687 and g.25726.CDS.1502

Boundary reactions, cytosol, leaves the system: 4-Hydroxy-benzyl alcohol; S-Adenosyl-4-methylthio-2-oxobutanoate; Sodium; Biotin; 5-Deoxyadenosine; L-homocysteine; KDO(2)-lipid IV(A) with laurate; teichuronic acid (GlcA + GalNac, 45 repeating unit); [ThiS protein].

Boundary reactions, cytosol, both ways: 4,5-dihydroxy-2,3-pentanedione; Produced biomass; Peptidoglycan polymer (n-1 subunits); Sulfur; Thiocarboxy-[ThiS protein].

Boundary reactions, extracellular space, both ways: meso-2,6-Diaminoheptanedioate; 2-Demethylmenaquinone 8; 3-methyl-2-oxopentanoate; 4-Aminobenzoate; 4-Amino-5-hydroxymethyl-2-methylpyrimidine; (4-hydroxyphenyl)acetaldehyde; 5-Fluorouracil; Acetate; Acetoacetate; N-acetyl-D-glucosamine; D-alanine; L-alanine; L-alanyl-L-aspartate; L-alanyl-L-glutamine; L-alanyl-L-glutamate; L-alanylglycine; L-alanyl-L-histidine; L-alanyl-L-leucine; L-alanyl-L-threonine; Allantoin; L-arabinose; Arbutin; Arsenobetaine; L-asparagine; Biotin; Butyrate; calcium(2+); Cadmium; L-cysteinylglycine; Choline; Chloride; Carbon dioxide; Co2+; cytosine; Cu2+; Gemcitabine; 2,2-Difluorodeoxyuridine; 2-deoxy-D-ribose; 5-Fluorocytosine; Fe2+; Fe3+; Ferrichrome; Folate; Formate; D-Fructose; Fumarate; galactitol; D-Glucosamine; D-glucose; L-glutamine; L-glutamate; Glycine; Glycyl-L-asparagine; Glycyl-L-aspartate; glycine betaine; Glycerol; Glycerol 3-phosphate; Gly-Cys; Glycyl-L-glutamine; Glycyl-L-glutamate; Glycylleucine; Glycyl-L-methionine; Glycylphenylalanine; Glycylproline; Glycyl-L-tyrosine; Guanine; proton; Water; Hg2+; L-histidine; Hypoxanthine; Isochorismate; myo-inositol; potassium; L-lactate; L-lysine; Maltose; Maltohexaose; maltotriose; D-Mannose; D-Methionine; L-methionine; L-methionyl-L-alanine; L-Methionine Sulfoxide; magnesium; Mn2+; D-Mannitol; Menaquinone 8; Sodium; Nicotinate; Ammonium; nickel; Nitrite; Nitrate; O2; octadecanoate (n-C18:0); oxalate(2-); Lead; L-phenylalanine; Protoheme; hydrogenphosphate; Pimelate; (R)-Pantothenate; Propionate; Diphosphate; L-proline; Putrescine; Pyridoxamine; Pyridoxal; Pyridoxine; Ubiquinone-8; D-ribose; Riboflavin; Salicin; D-glucitol; Siroheme; sulfate; Spermidine; Succinate; Sucrose; Thiamin; Thymidine; Trehalose; L-tryptophan; Tryptamine; L-tyrosine; uracil; Xanthine; Zinc.

Subsystem: Exchange/demand reaction